Organism: Carnobacterium iners. Proteins placed by automatic annotation (unreviewed entries).

Sub-pathway: D-alanine from L-alanine
Step 1 of 1: alanine racemase (EC 5.1.1.1). Genes: SAMN04488700_0461 (A0A1X7MQI0)
  L-alanine = D-alanine [RHEA:20249]

Pathway: D-alanine biosynthesis (amino-acid biosynthesis) in Carnobacterium iners.
